Carbamoyl phosphate degradation in Clostridium tepidiprofundi DSM 19306

Class: Metabolic intermediate metabolism. Proteins placed by automatic annotation (unreviewed entries).

Sub-pathway: CO(2) and NH(3) from carbamoyl phosphate
Step 1 of 1: carbamate kinase (EC 2.7.2.2). Genes: arcC1 (CLTEP_18920, A0A151B2P2)
  hydrogencarbonate + NH4(+) + ATP = carbamoyl phosphate + ADP + H2O + H(+) [RHEA:10152]
